# Cell cycle organisation > DNA replication > telomere replication > telomere integrity maintenance complex > component CTC1

Organism: Daucus carota
Source: MapMan bin assignment (PLAZA 5.0)

Genes assigned to this bin (1):
- DCAR_012766

Identifier: 13.2.5.2.3
Parent bin: Cell cycle organisation > DNA replication > telomere replication > telomere integrity maintenance complex
